Valine, leucine and isoleucine biosynthesis in Gardnerella kenyensis
Subsystem of 2026100.4 (emmamglass/bacterialvaginosis_interactions), a genome-scale metabolic model of Gardnerella kenyensis. It holds 3 reactions and 3 genes.
The model file names no subsystems; reactions are grouped by the subsystem or pathway that their identifiers have in BiGG, VMH, KEGG or MetaCyc, so a group may be only a fragment of its pathway.
Gene identifiers with a prefix, such as gva:HMPREF0424_1043, appear to be sequence matches in KEGG and can belong to other species.

reaction | equation | compartment | EC | gene rule | PMID
rxn27667_c: Acetolactate Synthase | Pyruvate + H+ + 2-Oxobutyrate ⇌ CO2 + 2-Aceto-2-hydroxybutanoate | cytosol | 2.2.1.6 | gva:HMPREF0424_1043 | -
rxn30334_c: (S)-2-acetolactate pyruvate-lyase (carboxylating) | 2 Pyruvate + H+ → CO2 + (2S)-2-hydroxy-2-methyl-3-oxobutanoate | cytosol | 2.2.1.6, 4.1.3.18 | gva:HMPREF0424_1043 | -
rxn29946_c: Valine--Pyruvate Aminotransferase | L-Valine + Pyruvate ⇌ 3-Methyl-2-oxobutanoate + L-Alanine | cytosol | 2.6.1.66 | gva:HMPREF0424_0819 or gva:HMPREF0424_1311 | -

Genes: gva:HMPREF0424_1043, gva:HMPREF0424_0819, gva:HMPREF0424_1311